Oxidative Phosphorylation in Borrelia persica No12
Subsystem of EMBL GEMs Borrelia persica No12, a genome-scale metabolic model of Borrelia persica No12. It holds 3 reactions and 1 gene.
The model file names no subsystems; reactions are grouped by the subsystem or pathway that their identifiers have in BiGG, VMH, KEGG or MetaCyc, so a group may be only a fragment of its pathway.

1. Thioredoxin reductase (NADPH), EC 1.8.1.9
   H+ + NADPH + Oxidized thioredoxin → NADP+ + Reduced thioredoxin  (cytosol)
   Genes: WP_024653518.1

2. Cytochrome b6/f complex periplasm
   2 H+ [cytosol] + 2 Plastocyanin(Cu2+) [periplasm] + Plastoquinol [periplasm] → 4 H+ [periplasm] + 2 Plastocyanin(Cu+) [periplasm] + Plastoquinone [periplasm]

3. Cytochrome c oxidase, synechocystis (2 protons periplasm)
   4 H+ [cytosol] + 0.5 O2 [periplasm] + 2 Plastocyanin(Cu+) [periplasm] → 2 H+ [periplasm] + H2O [periplasm] + 2 Plastocyanin(Cu2+) [periplasm]